IMP biosynthesis via de novo pathway in Pavo cristatus

Class: Purine metabolism. Proteins placed by automatic annotation (unreviewed entries).

Sub-pathway: 5-amino-1-(5-phospho-D-ribosyl)imidazole-4-carboxamide from 5-amino-1-(5-phospho-D-ribosyl)imidazole-4-carboxylate
Step 2 of 2: adenylosuccinate lyase (EC 4.3.2.2). Genes: ENSPSTG00000000864.1 (A0A8C9EJR4)
  N(6)-(1,2-dicarboxyethyl)-AMP = fumarate + AMP [RHEA:16853]
  (2S)-2-[5-amino-1-(5-phospho-beta-D-ribosyl)imidazole-4-carboxamido]succinate = 5-amino-1-(5-phospho-beta-D-ribosyl)imidazole-4-carboxamide + fumarate [RHEA:23920]
Step 2 of 2: adenylosuccinate lyase (EC 4.3.2.2). Genes: ENSPSTG00000000864.1 (A0A8C9EIZ1)
  (2S)-2-[5-amino-1-(5-phospho-beta-D-ribosyl)imidazole-4-carboxamido]succinate = 5-amino-1-(5-phospho-beta-D-ribosyl)imidazole-4-carboxamide + fumarate [RHEA:23920]
  N(6)-(1,2-dicarboxyethyl)-AMP = fumarate + AMP [RHEA:16853]

Sub-pathway: IMP from 5-formamido-1-(5-phospho-D-ribosyl)imidazole-4-carboxamide
Step 1 of 1: IMP cyclohydrolase (EC 3.5.4.10); phosphoribosylaminoimidazolecarboxamide formyltransferase (EC 2.1.2.3). Genes: ENSPSTG00000011420.1 (A0A8C9FHU3), ENSPSTG00000013891.1 (A0A8C9FX92)
  IMP + H2O = 5-formamido-1-(5-phospho-D-ribosyl)imidazole-4-carboxamide [RHEA:18445]
  (6R)-10-formyltetrahydrofolate + 5-amino-1-(5-phospho-beta-D-ribosyl)imidazole-4-carboxamide = 5-formamido-1-(5-phospho-D-ribosyl)imidazole-4-carboxamide + (6S)-5,6,7,8-tetrahydrofolate [RHEA:22192]
  10-formyldihydrofolate + 5-amino-1-(5-phospho-beta-D-ribosyl)imidazole-4-carboxamide = 5-formamido-1-(5-phospho-D-ribosyl)imidazole-4-carboxamide + 7,8-dihydrofolate [RHEA:59144]

Sub-pathway: N(1)-(5-phospho-D-ribosyl)glycinamide from 5-phospho-alpha-D-ribose 1-diphosphate
Step 1 of 2: amidophosphoribosyltransferase (EC 2.4.2.14). Genes: ENSPSTG00000018630.1 (A0A8C9G650)
  5-phospho-beta-D-ribosylamine + L-glutamate + diphosphate = 5-phospho-alpha-D-ribose 1-diphosphate + L-glutamine + H2O [RHEA:14905]

Not placed at a step:
Other members. Genes: ENSPSTG00000007331.1 (A0A8C9F4E2), ENSPSTG00000007357.1 (A0A8C9F4J0), ENSPSTG00000010520.1 (A0A8C9FEM0), ENSPSTG00000018663.1 (A0A8C9GBV3)
